Type IVB secretion/DNA transfer system in Kaustia mangrovi R1DC25

Genome GCF_015482775.1 (Alphaproteobacteria); 1 of 7 orthologous groups present.

- DotG, Type IVB secretion/DNA transfer system protein DotG/IcmE, contains pentapeptide repeats (COG1357): HW532_RS11050 (WP_213160536.1, 226 aa)
Not found in this genome: DotC (COG6034), DotD (COG6035), DotE (COG6036), DotF (COG6037), DotH (COG6038), DotN (COG6039)
